Organism: Arabidopsis thaliana
Source: MapMan bin assignment (MapMan store resource 532)

Genes assigned to this bin (1):
- UPF3 (Smg-4/UPF3 family protein)

MapMan bin: RNA processing > RNA homeostasis > NMD Nonsense-Mediated Decay > co-effector protein (UPF3)
Identifier: 16.4.6.5
Parent bin: RNA processing > RNA homeostasis > NMD Nonsense-Mediated Decay
